Isopentenyl diphosphate biosynthesis via DXP pathway in Breznakibacter xylanolyticus

Class: Isoprenoid biosynthesis. Proteins placed by automatic annotation (unreviewed entries).

Sub-pathway: isopentenyl diphosphate from 1-deoxy-D-xylulose 5-phosphate
Step 1 of 6: 1-deoxy-D-xylulose-5-phosphate reductoisomerase (EC 1.1.1.267). Genes: dxr (LX69_03420, A0A2W7MQ23)
  2-C-methyl-D-erythritol 4-phosphate + NADP(+) = 1-deoxy-D-xylulose 5-phosphate + NADPH + H(+) [RHEA:13717]
Step 2 of 6: 2-C-methyl-D-erythritol 4-phosphate cytidylyltransferase (EC 2.7.7.60). Genes: ispD (LX69_00950, A0A2W7NFW0)
  2-C-methyl-D-erythritol 4-phosphate + CTP + H(+) = 4-CDP-2-C-methyl-D-erythritol + diphosphate [RHEA:13429]
Step 3 of 6: 4-(cytidine 5'-diphospho)-2-C-methyl-D-erythritol kinase (EC 2.7.1.148). Genes: ispE (LX69_00170, A0A2W7NJZ0)
  4-CDP-2-C-methyl-D-erythritol + ATP = 4-CDP-2-C-methyl-D-erythritol 2-phosphate + ADP + H(+) [RHEA:18437]
Step 4 of 6: 2-C-methyl-D-erythritol 2,4-cyclodiphosphate synthase (EC 4.6.1.12). Genes: ispF (LX69_00102, A0A2W7QFG8)
  4-CDP-2-C-methyl-D-erythritol 2-phosphate = 2-C-methyl-D-erythritol 2,4-cyclic diphosphate + CMP [RHEA:23864]
Step 5 of 6: (E)-4-hydroxy-3-methylbut-2-enyl-diphosphate synthase (flavodoxin) (EC 1.17.7.3); (E)-4-hydroxy-3-methylbut-2-enyl-diphosphate synthase (ferredoxin) (EC 1.17.7.1). Genes: ispG (LX69_00960, A0A2W7NFW9)
  (2E)-4-hydroxy-3-methylbut-2-enyl diphosphate + oxidized [flavodoxin] + H2O + 2 H(+) = 2-C-methyl-D-erythritol 2,4-cyclic diphosphate + reduced [flavodoxin] [RHEA:43604]
  (2E)-4-hydroxy-3-methylbut-2-enyl diphosphate + 2 oxidized [2Fe-2S]-[ferredoxin] + H2O = 2-C-methyl-D-erythritol 2,4-cyclic diphosphate + 2 reduced [2Fe-2S]-[ferredoxin] + H(+) [RHEA:26119]
Step 6 of 6: 4-hydroxy-3-methylbut-2-enyl diphosphate reductase (EC 1.17.7.4). Genes: ispH (LX69_01808, A0A2W7N9L0)
  dimethylallyl diphosphate + 2 oxidized [2Fe-2S]-[ferredoxin] + H2O = (2E)-4-hydroxy-3-methylbut-2-enyl diphosphate + 2 reduced [2Fe-2S]-[ferredoxin] + 2 H(+) [RHEA:24825]
  isopentenyl diphosphate + 2 oxidized [2Fe-2S]-[ferredoxin] + H2O = (2E)-4-hydroxy-3-methylbut-2-enyl diphosphate + 2 reduced [2Fe-2S]-[ferredoxin] + 2 H(+) [RHEA:24488]
